Pentose phosphate pathway in Tetrasphaera japonica T1 X7
Subsystem of EMBL GEMs Tetrasphaera japonica T1 X7, a genome-scale metabolic model of Tetrasphaera japonica T1 X7. It holds 10 reactions and 10 genes.
The model file names no subsystems; reactions are grouped by the subsystem or pathway that their identifiers have in BiGG, VMH, KEGG or MetaCyc, so a group may be only a fragment of its pathway.

1. Glucose 6-phosphate dehydrogenase (G6PDH2r), EC 1.1.1.49
   D-Glucose 6-phosphate + NADP+ ⇌ 6-phospho-D-glucono-1,5-lactone + H+ + NADPH  (cytosol)
   Genes: WP_048549994.1 or WP_048555070.1 or WP_083454475.1

2. 6-phosphogluconolactonase (PGL), EC 3.1.1.31
   6-phospho-D-glucono-1,5-lactone + H2O → 6-Phospho-D-gluconate + H+  (cytosol)
   Genes: WP_048549992.1

3. Phosphogluconate dehydrogenase (GND), EC 1.1.1.44
   6-Phospho-D-gluconate + NADP+ → CO2 + NADPH + D-Ribulose 5-phosphate  (cytosol)
   Genes: WP_048552162.1

4. Ribulose 5-phosphate 3-epimerase (RPE), EC 5.1.3.1
   D-Ribulose 5-phosphate ⇌ D-Xylulose 5-phosphate  (cytosol)
   Genes: WP_048555460.1

5. Transketolase (TKT1), EC 2.2.1.1
   Alpha-D-Ribose 5-phosphate + D-Xylulose 5-phosphate ⇌ Glyceraldehyde 3-phosphate + Sedoheptulose 7-phosphate  (cytosol)
   Genes: WP_048549998.1

6. Transaldolase (TALA), EC 2.2.1.2
   Glyceraldehyde 3-phosphate + Sedoheptulose 7-phosphate ⇌ D-Erythrose 4-phosphate + D-Fructose 6-phosphate  (cytosol)
   Genes: WP_048555937.1

7. Transketolase (TKT2), EC 2.2.1.1
   D-Erythrose 4-phosphate + D-Xylulose 5-phosphate ⇌ D-Fructose 6-phosphate + Glyceraldehyde 3-phosphate  (cytosol)
   Genes: WP_048549998.1

8. Ribose-5-phosphate isomerase (RPI), EC 5.3.1.6
   Alpha-D-Ribose 5-phosphate ⇌ D-Ribulose 5-phosphate  (cytosol)
   Genes: WP_048552800.1

9. Glucose 6 phosphate isomerase (G6PI), EC 5.3.1.9
   D-Glucose 6-phosphate ⇌ Beta D glucose 6 phosphate  (cytosol)
   Genes: WP_048549996.1

10. Beta-D-Glucose-6-phosphate NADP+ 1-oxoreductase (G6PBDH), EC 1.1.1.49
   NADP+ + Beta D glucose 6 phosphate → 6-phospho-D-glucono-1,5-lactone + H+ + NADPH  (cytosol)
   Genes: WP_048555070.1 or WP_083454475.1

Genes: WP_048555070.1, WP_083454475.1, WP_048549994.1, WP_048549996.1, WP_048552162.1, WP_048549992.1, WP_048555460.1, WP_048552800.1, WP_048555937.1, WP_048549998.1